Peptidoglycan biosynthesis in Cupriavidus basilensis

Class: Cell wall biogenesis. Proteins placed by automatic annotation (unreviewed entries).

Member: D-alanine--D-alanine ligase (EC 6.3.2.4). Genes: ddl (RR42_m3678, A0A0C4YDY7)
  2 D-alanine + ATP = D-alanyl-D-alanine + ADP + phosphate + H(+) [RHEA:11224]
Member: UDP-N-acetylmuramate dehydrogenase (EC 1.3.1.98). Genes: murB (RR42_m3492, A0A0C4YD80)
  UDP-N-acetyl-alpha-D-muramate + NADP(+) = UDP-N-acetyl-3-O-(1-carboxyvinyl)-alpha-D-glucosamine + NADPH + H(+) [RHEA:12248]
Member: glutamate racemase (EC 5.1.1.3). Genes: murI (RR42_m2824, A0A0C4Y4F1)
  L-glutamate = D-glutamate [RHEA:12813]
Member: UDP-N-acetylmuramoyl-L-alanine--D-glutamate ligase (EC 6.3.2.9). Genes: murD (RR42_m3682, A0A0C4Y6K1)
  UDP-N-acetyl-alpha-D-muramoyl-L-alanine + D-glutamate + ATP = UDP-N-acetyl-alpha-D-muramoyl-L-alanyl-D-glutamate + ADP + phosphate + H(+) [RHEA:16429]
Member: UDP-N-acetylglucosamine 1-carboxyvinyltransferase (EC 2.5.1.7). Genes: murA (RR42_m3843, A0A0C4Y734)
  phosphoenolpyruvate + UDP-N-acetyl-alpha-D-glucosamine = UDP-N-acetyl-3-O-(1-carboxyvinyl)-alpha-D-glucosamine + phosphate [RHEA:18681]
Member: UDP-N-acetylmuramate--L-alanine ligase (EC 6.3.2.8). Genes: murC (RR42_m3679, A0A0C4YGG4)
  UDP-N-acetyl-alpha-D-muramate + L-alanine + ATP = UDP-N-acetyl-alpha-D-muramoyl-L-alanine + ADP + phosphate + H(+) [RHEA:23372]
Member: UDP-N-acetylmuramoyl-L-alanyl-D-glutamate--2,6-diaminopimelate ligase (EC 6.3.2.13). Genes: murE (RR42_m3685, A0A0C4YE51)
  UDP-N-acetyl-alpha-D-muramoyl-L-alanyl-D-glutamate + meso-2,6-diaminopimelate + ATP = UDP-N-acetyl-alpha-D-muramoyl-L-alanyl-gamma-D-glutamyl-meso-2,6-diaminopimelate + ADP + phosphate + H(+) [RHEA:23676]
Member: peptidoglycan glycosyltransferase (EC 2.4.99.28). Genes: mrdB (RR42_m0107, A0A0C4XYI8), RR42_m4144 (A0A0C4Y7T3), RR42_m3370 (A0A0C4YCX6), RR42_m3866 (A0A0C4YEP2), RR42_s0334 (A0A0C4YGU1), mtgA (RR42_m3590, A0A0C4YJU5), ftsW (RR42_m3681, A0A0C4YK73), RR42_s2830 (A0A0C4YUZ3)
  [GlcNAc-(1->4)-Mur2Ac(oyl-L-Ala-gamma-D-Glu-L-Lys-D-Ala-D-Ala)](n)-di-trans,octa-cis-undecaprenyl diphosphate + beta-D-GlcNAc-(1->4)-Mur2Ac(oyl-L-Ala-gamma-D-Glu-L-Lys-D-Ala-D-Ala)-di-trans,octa-cis-undecaprenyl diphosphate = [GlcNAc-(1->4)-Mur2Ac(oyl-L-Ala-gamma-D-Glu-L-Lys-D-Ala-D-Ala)](n+1)-di-trans,octa-cis-undecaprenyl diphosphate + di-trans,octa-cis-undecaprenyl diphosphate + H(+) [RHEA:23708]
Member: UDP-N-acetylmuramoyl-tripeptide--D-alanyl-D-alanine ligase (EC 6.3.2.10). Genes: murF (RR42_m3684, A0A0C4YGH0)
  D-alanyl-D-alanine + UDP-N-acetyl-alpha-D-muramoyl-L-alanyl-gamma-D-glutamyl-meso-2,6-diaminopimelate + ATP = UDP-N-acetyl-alpha-D-muramoyl-L-alanyl-gamma-D-glutamyl-meso-2,6-diaminopimeloyl-D-alanyl-D-alanine + ADP + phosphate + H(+) [RHEA:28374]
Member: phospho-N-acetylmuramoyl-pentapeptide-transferase (EC 2.7.8.13). Genes: mraY (F7R26_018010, A0A0C4YDZ4)
  UDP-N-acetyl-alpha-D-muramoyl-L-alanyl-gamma-D-glutamyl-meso-2,6-diaminopimeloyl-D-alanyl-D-alanine + di-trans,octa-cis-undecaprenyl phosphate = di-trans,octa-cis-undecaprenyl diphospho-N-acetyl-alpha-D-muramoyl-L-alanyl-D-glutamyl-meso-2,6-diaminopimeloyl-D-alanyl-D-alanine + UMP [RHEA:28386]
Member: undecaprenyldiphospho-muramoylpentapeptide beta-N-acetylglucosaminyltransferase (EC 2.4.1.227). Genes: murG (RR42_m3680, A0A0C4YE47)
  di-trans,octa-cis-undecaprenyl diphospho-N-acetyl-alpha-D-muramoyl-L-alanyl-D-glutamyl-meso-2,6-diaminopimeloyl-D-alanyl-D-alanine + UDP-N-acetyl-alpha-D-glucosamine = di-trans,octa-cis-undecaprenyl diphospho-[N-acetyl-alpha-D-glucosaminyl-(1->4)]-N-acetyl-alpha-D-muramoyl-L-alanyl-D-glutamyl-meso-2,6-diaminopimeloyl-D-alanyl-D-alanine + UDP + H(+) [RHEA:31227]
Other members. Genes: RR42_m1922 (A0A0C4Y2F3), mrdA (RR42_m0108, A0A0C4Y400), RR42_m0341 (A0A0C4Y4B7), murJ (RR42_m3498, A0A0C4YFV8), RR42_m3949 (A0A0C4YHA2), ftsI (RR42_m3686, A0A0C4YK79)
